EMBL GEMs Bacillus marisflavi JCM 11544: Fatty Acid Metabolism
Organism: Bacillus marisflavi JCM 11544
4 reactions.
The model file names no subsystems; reactions are grouped by the subsystem or pathway that their identifiers have in BiGG, VMH, KEGG or MetaCyc, so a group may be only a fragment of its pathway.

1. Fatty acid oxidation (tetradecanoate)
   ATP + 7 Coenzyme A + 6 Flavin adenine dinucleotide oxidized + 6 H2O + 6 Nicotinamide adenine dinucleotide + Tetradecanoate (n-C14:0) → 7 Acetyl-CoA + AMP + 6 Flavin adenine dinucleotide reduced + 6 H+ + 6 Nicotinamide adenine dinucleotide - reduced + Diphosphate  (cytosol)

2. FAS200
   3 H+ + Malonyl-CoA + 2 Nicotinamide adenine dinucleotide phosphate - reduced + Octadecanoate (n-C18:0) → CO2 + Coenzyme A + H2O + 2 Nicotinamide adenine dinucleotide phosphate + Arachidic acid  (cytosol)

3. PLIPA1E160, EC 3.1.1.32
   H2O + Phosphatidylethanolamine (dihexadecanoyl, n-C16:0) → 2-Acyl-sn-glycero-3-phosphoethanolamine (n-C16:0) + H+ + Hexadecanoate (n-C16:0)  (cytosol)

4. Fatty acid oxidation (n-C16:0)
   ATP + 8 Coenzyme A + 7 Flavin adenine dinucleotide oxidized + 7 H2O + Hexadecanoate (n-C16:0) + 7 Nicotinamide adenine dinucleotide → 8 Acetyl-CoA + AMP + 7 Flavin adenine dinucleotide reduced + 7 H+ + 7 Nicotinamide adenine dinucleotide - reduced + Diphosphate  (cytosol)